MapMan bin: Vesicle trafficking > post-Golgi trafficking > vesicle tethering > TRAPP-II complex-specific components > component TRAPPC13
Species: Tarenaya hassleriana
Database: MapMan bin assignment (PLAZA 5.0)
Identifier: 22.3.4.6.4
Parent bin: Vesicle trafficking > post-Golgi trafficking > vesicle tethering > TRAPP-II complex-specific components

Genes assigned to this bin (1):
- THA.LOC104817534
